Organism: Cepphus grylle. Proteins placed by automatic annotation (unreviewed entries).

Member: N-acylneuraminate cytidylyltransferase (EC 2.7.7.43). Genes: Cmas (CEPGRY_R03816, A0A7L3RCU6)
  an N-acylneuraminate + CTP = a CMP-N-acyl-beta-neuraminate + diphosphate [RHEA:11344]

Pathway: N-acetylneuraminate metabolism (amino-sugar metabolism) in Cepphus grylle.
